MapMan bin: Coenzyme metabolism > tetrapyrrol biosynthesis > heme biosynthesis and modification > phytochromobilin synthase
Species: Calamus simplicifolius
Database: MapMan bin assignment (PLAZA 5.0)
Identifier: 7.12.5.3
Parent bin: Coenzyme metabolism > tetrapyrrol biosynthesis > heme biosynthesis and modification

Genes assigned to this bin (4):
CALSI_Maker00015140, CALSI_Maker00015129, CALSI_Maker00015151, CALSI_Maker00043873
